Organism: Sinorhizobium mexicanum. Proteins placed by automatic annotation (unreviewed entries).

Sub-pathway: L-serine from 3-phospho-D-glycerate
Step 1 of 3: phosphoglycerate dehydrogenase (EC 1.1.1.95); 2-oxoglutarate reductase (EC 1.1.1.399). Genes: FKV68_17400 (A0A859QWB3)
  (2R)-3-phosphoglycerate + NAD(+) = 3-phosphooxypyruvate + NADH + H(+) [RHEA:12641]
  (R)-2-hydroxyglutarate + NAD(+) = 2-oxoglutarate + NADH + H(+) [RHEA:49612]
Step 2 of 3: phosphoserine transaminase (EC 2.6.1.52). Genes: FKV68_17405 (A0A859QEC9)
  O-phospho-L-serine + 2-oxoglutarate = 3-phosphooxypyruvate + L-glutamate [RHEA:14329]
Step 3 of 3: phosphoserine phosphatase (EC 3.1.3.3). Genes: serB (FKV68_13940, A0A859QYK4)
  O-phospho-D-serine + H2O = D-serine + phosphate [RHEA:24873]
  O-phospho-L-serine + H2O = L-serine + phosphate [RHEA:21208]

Pathway: L-serine biosynthesis (amino-acid biosynthesis) in Sinorhizobium mexicanum.
